Regulatory network of nutrient accumulation

Organism: Setaria viridis
Source: Plant Reactome R-SVI-9626305

Inferred computationally, by protein orthology, from the curated rice pathway; names of forms and residue numbers follow that pathway's proteins.

Parent pathway: Seed development
Child pathways:
- Starch biosynthesis

Steps (the source gives no order; links and order are inferred where one step's product is used by another):

1. Physical interaction of GPA3 with VPS9A
Reaction: LOC117840534 [trans-Golgi network membrane] + LOC117838905 [cytosol] → GPA3-VPS9a complex [trans-Golgi network membrane]
Where:
  GPA3-VPS9a complex = complex of LOC117840534, LOC117838905
Leads to: step 2, step 3

2. Conversion of Rab5a:GDP into Rab5a:GTP
Reaction: Rab5a:GDP [Golgi-associated vesicle] + GTP [cytosol] → Rab5a:GTP [Golgi-associated vesicle] + GDP [cytosol]
Activated by: GPA3-VPS9a complex [trans-Golgi network membrane]
Where:
  Rab5a:GDP = complex of LOC117850655, GDP
  Rab5a:GTP = complex of LOC117850655, GTP
Leads to: step 3

3. Physical interaction of GPA3 with Rab5a via VPS9a
Reaction: GPA3-VPS9a complex [trans-Golgi network membrane] + Rab5a:GTP [Golgi-associated vesicle] → GPA3-VPS9a-Rab5a:GTP [Golgi-associated vesicle]
Where:
  GPA3-VPS9a-Rab5a:GTP = complex of GPA3-VPS9a complex, Rab5a:GTP

4. Synthesis of highly branched alpha-glucan
Reaction: a 1,4-alpha-D-glucan → a 1,4-alpha-D-glucan
Takes place in: plastid stroma
Catalyst: BE, 1,4-alpha-glucan branching enzyme activity (EC 2.4.1.18)
Where:
  a 1,4-alpha-D-glucan = (1->4)-alpha-D-glucan
  BE = any of LOC117854082, LOC117862160
Leads to: step 7, step 5

5. Synthesis of amylose
Reaction: ADP-alpha-D-glucose + a 1,4-alpha-D-glucan → ADP + amylose
Takes place in: plastid stroma
Catalyst: LOC117853299, alpha-1,4-glucan glucosyltransferase (NDP-glucose donor) activity (EC 2.4.1.242)
Where:
  ADP-alpha-D-glucose = ADP alpha-D-glucoside
Leads to: step 6

6. Conversion of amylose to amylopectin
Reaction: amylose → amylopectin
Takes place in: plastid stroma

7. Synthesis of amylopectin
Reaction: a 1,4-alpha-D-glucan → amylopectin
Takes place in: plastid stroma
Catalyst: DBE, isoamylase activity (EC 3.2.1.68)
Where:
  DBE = any of LOC117861210, LOC117864094

Participating genes (sub-pathways included) (31): LOC117837881, LOC117838068, LOC117838388, LOC117838479, LOC117838905, LOC117838981, LOC117840534, LOC117842444, LOC117844534, LOC117844562, LOC117844869, LOC117845381, LOC117845430, LOC117848402, LOC117849859, LOC117849939, LOC117850655, LOC117851816, LOC117852202, LOC117852547, LOC117853299, LOC117854082, LOC117858285, LOC117859765, LOC117860441, LOC117860571, LOC117861210, LOC117862160, LOC117863422, LOC117864094, SEVIR_6G034800v2